L-homocysteine biosynthesis in Flavobacterium laiguense

Class: Amino-acid biosynthesis. Proteins placed by automatic annotation (unreviewed entries).

Sub-pathway: L-homocysteine from S-adenosyl-L-homocysteine
Step 1 of 1: adenosylhomocysteinase (EC 3.13.2.1). Genes: ahcY (DB891_05855, A0A2U1JYC7)
  S-adenosyl-L-homocysteine + H2O = L-homocysteine + adenosine [RHEA:21708]
